# Lipoic acid metabolism - Melaminivora jejuensis
KEGG pathway mje00785
Organism: Melaminivora jejuensis (Prokaryotes > Bacteria > Betaproteobacteria > Melaminivora)
Projected from a reference pathway through KEGG orthologs, so not all of it need apply to this organism.
Class: Metabolism > Metabolism of cofactors and vitamins

Pyruvate oxidation, pyruvate => acetyl-CoA (module M00307, complete in this genome):
Step 1: Pyruvate + Thiamin diphosphate => 2-(alpha-Hydroxyethyl)thiamine diphosphate. Pyruvate + Thiamin diphosphate <=> 2-(alpha-Hydroxyethyl)thiamine diphosphate + CO2 (R00014, EC 1.2.4.1). Catalysed by pyruvate dehydrogenase E1 component: aceE (LVC68_07860).
Step 2: 2-(alpha-Hydroxyethyl)thiamine diphosphate + Enzyme N6-(lipoyl)lysine <=> [Dihydrolipoyllysine-residue acetyltransferase] S-acetyldihydrolipoyllysine + Thiamin diphosphate (R03270, EC 1.2.4.1). Catalysed by pyruvate dehydrogenase E1 component: aceE.
Step 3: [Dihydrolipoyllysine-residue acetyltransferase] S-acetyldihydrolipoyllysine => Acetyl-CoA + Enzyme N6-(dihydrolipoyl)lysine. Acetyl-CoA + Enzyme N6-(dihydrolipoyl)lysine <=> CoA + [Dihydrolipoyllysine-residue acetyltransferase] S-acetyldihydrolipoyllysine (R02569, EC 2.3.1.12). Catalysed by pyruvate dehydrogenase E2 component (dihydrolipoyllysine-residue acetyltransferase): aceF (LVC68_07865).
- Alternative to steps 1-3: Pyruvate => Acetyl-CoA. Pyruvate + CoA + NAD+ <=> Acetyl-CoA + CO2 + NADH + H+ (R00209, EC 1.2.1.104). Catalysed by pyruvate dehydrogenase E1 component: aceE; dihydrolipoyl dehydrogenase: lpdA (LVC68_06950), lpdA (LVC68_07870), LVC68_10110, lpdA (LVC68_14605); pyruvate dehydrogenase E2 component (dihydrolipoyllysine-residue acetyltransferase): aceF.
Step 4: Enzyme N6-(dihydrolipoyl)lysine <=> Enzyme N6-(lipoyl)lysine. Enzyme N6-(dihydrolipoyl)lysine + NAD+ <=> Enzyme N6-(lipoyl)lysine + NADH + H+ (R07618, EC 1.8.1.4). Catalysed by dihydrolipoyl dehydrogenase: lpdA, LVC68_10110.

Lipoic acid biosynthesis, plants and bacteria, octanoyl-ACP => dihydrolipoyl-E2/H (module M00881, complete in this genome):
Step 1: Octanoyl-[acp] => [Lipoyl-carrier protein E2]-N6-octanoyl-L-lysine. Octanoyl-[acp] + Lipoyl-carrier protein E2 <=> [Lipoyl-carrier protein E2]-N6-octanoyl-L-lysine + Acyl-carrier protein (R12427, EC 2.3.1.181). Catalysed by lipoyl(octanoyl) transferase: lipB (LVC68_01360).
Step 2: [Lipoyl-carrier protein E2]-N6-octanoyl-L-lysine => Enzyme N6-(dihydrolipoyl)lysine. [Lipoyl-carrier protein E2]-N6-octanoyl-L-lysine + [Fe-S] cluster scaffold protein carrying a [4Fe-4S]2+ cluster + 2 S-Adenosyl-L-methionine + 2 Reduced [2Fe-2S] ferredoxin + 8 H+ <=> Enzyme N6-(dihydrolipoyl)lysine + [Fe-S] cluster scaffold protein + 2 Hydrogen sulfide + 4 Fe2+ + 2 L-Methionine + 2 5'-Deoxyadenosine + 2 Oxidized [2Fe-2S] ferredoxin (R12423, EC 2.8.1.8). Catalysed by lipoyl synthase: lipA (LVC68_01355).
Step 3: From the substrate of step 1: Octanoyl-[acp] => [Glycine cleavage system H]-N6-octanoyl-L-lysine. Octanoyl-[acp] + Glycine cleavage system H <=> [Glycine cleavage system H]-N6-octanoyl-L-lysine + Acyl-carrier protein (R12428, EC 2.3.1.181). Catalysed by lipoyl(octanoyl) transferase: lipB.
Step 4: [Glycine cleavage system H]-N6-octanoyl-L-lysine => Dihydrolipoylprotein. [Glycine cleavage system H]-N6-octanoyl-L-lysine + [Fe-S] cluster scaffold protein carrying a [4Fe-4S]2+ cluster + 2 S-Adenosyl-L-methionine + 2 Reduced [2Fe-2S] ferredoxin + 8 H+ <=> Dihydrolipoylprotein + [Fe-S] cluster scaffold protein + 2 Hydrogen sulfide + 4 Fe2+ + 2 L-Methionine + 2 5'-Deoxyadenosine + 2 Oxidized [2Fe-2S] ferredoxin (R12424, EC 2.8.1.8). Catalysed by lipoyl synthase: lipA.

Glycine cleavage system (module M00621, complete in this genome):
Step 1: Glycine + Lipoylprotein <=> [Protein]-S8-aminomethyldihydrolipoyllysine + CO2 (R03425, EC 1.4.4.2). Catalysed by glycine cleavage system P protein (glycine dehydrogenase): gcvP (LVC68_06685).
Step 2: [Protein]-S8-aminomethyldihydrolipoyllysine + Tetrahydrofolate <=> Dihydrolipoylprotein + 5,10-Methylenetetrahydrofolate + Ammonia (R04125, EC 2.1.2.10). Catalysed by glycine cleavage system T protein (aminomethyltransferase): gcvT (LVC68_06695).
Step 3: Dihydrolipoylprotein <=> Lipoylprotein. Dihydrolipoylprotein + NAD+ <=> Lipoylprotein + NADH + H+ (R03815, EC 1.8.1.4). Catalysed by dihydrolipoyl dehydrogenase: lpdA, LVC68_10110.
Step 4: From the substrate of step 2: Glycine + Tetrahydrofolate => Ammonia + 5,10-Methylenetetrahydrofolate. Glycine + Tetrahydrofolate + NAD+ <=> 5,10-Methylenetetrahydrofolate + Ammonia + CO2 + NADH + H+ (R01221, EC 1.4.1.27). Catalysed by glycine cleavage system P protein (glycine dehydrogenase): gcvP; dihydrolipoyl dehydrogenase: lpdA, LVC68_10110; glycine cleavage system T protein (aminomethyltransferase): gcvT; glycine cleavage system H protein: gcvH (LVC68_06690).

Further reactions:
- Links Enzyme N6-(dihydrolipoyl)lysine + 2-Methylpropanoyl-CoA and [Dihydrolipoyllysine-residue (2-methylpropanoyl)transferase] S-(2-methylpropanoyl)dihydrolipoyllysine. 2-Methylpropanoyl-CoA + Enzyme N6-(dihydrolipoyl)lysine <=> CoA + [Dihydrolipoyllysine-residue (2-methylpropanoyl)transferase] S-(2-methylpropanoyl)dihydrolipoyllysine (R02662, EC 2.3.1.168). Catalysed by 2-oxoisovalerate dehydrogenase E2 component (dihydrolipoyl transacylase): LVC68_14610.
- Links Enzyme N6-(dihydrolipoyl)lysine + (S)-2-Methylbutanoyl-CoA and [Dihydrolipoyllysine-residue (2-methylpropanoyl)transferase] S-(2-methylbutanoyl)dihydrolipoyllysine. (S)-2-Methylbutanoyl-CoA + Enzyme N6-(dihydrolipoyl)lysine <=> CoA + [Dihydrolipoyllysine-residue (2-methylpropanoyl)transferase] S-(2-methylbutanoyl)dihydrolipoyllysine (R03174, EC 2.3.1.168). Catalysed by 2-oxoisovalerate dehydrogenase E2 component (dihydrolipoyl transacylase): LVC68_14610.
- Links Enzyme N6-(dihydrolipoyl)lysine + 3-Methylbutanoyl-CoA and [Dihydrolipoyllysine-residue (2-methylpropanoyl)transferase] S-(3-methylbutanoyl)dihydrolipoyllysine. 3-Methylbutanoyl-CoA + Enzyme N6-(dihydrolipoyl)lysine <=> CoA + [Dihydrolipoyllysine-residue (2-methylpropanoyl)transferase] S-(3-methylbutanoyl)dihydrolipoyllysine (R04097, EC 2.3.1.168). Catalysed by 2-oxoisovalerate dehydrogenase E2 component (dihydrolipoyl transacylase): LVC68_14610.
- 2-Oxoglutarate + Thiamin diphosphate => 3-Carboxy-1-hydroxypropyl-ThPP. 2-Oxoglutarate + Thiamin diphosphate <=> 3-Carboxy-1-hydroxypropyl-ThPP + CO2 (R00621, EC 1.2.4.2). Catalysed by 2-oxoglutarate dehydrogenase E1 component: LVC68_06940.
- 3-Carboxy-1-hydroxypropyl-ThPP + Enzyme N6-(lipoyl)lysine <=> [Dihydrolipoyllysine-residue succinyltransferase] S-succinyldihydrolipoyllysine + Thiamin diphosphate (R03316, EC 1.2.4.2). Catalysed by 2-oxoglutarate dehydrogenase E1 component: LVC68_06940.
- Links Thiamin diphosphate + 3-Methyl-2-oxobutanoic acid and 2-Methyl-1-hydroxypropyl-ThPP. 3-Methyl-2-oxobutanoic acid + Thiamin diphosphate <=> 2-Methyl-1-hydroxypropyl-ThPP + CO2 (R07599, EC 1.2.4.4). Catalysed by 2-oxoisovalerate dehydrogenase E1 component subunit alpha: LVC68_14620; 2-oxoisovalerate dehydrogenase E1 component subunit beta: LVC68_14615.
- Links 2-Methyl-1-hydroxypropyl-ThPP + Enzyme N6-(lipoyl)lysine and Thiamin diphosphate + [Dihydrolipoyllysine-residue (2-methylpropanoyl)transferase] S-(2-methylpropanoyl)dihydrolipoyllysine. 2-Methyl-1-hydroxypropyl-ThPP + Enzyme N6-(lipoyl)lysine <=> [Dihydrolipoyllysine-residue (2-methylpropanoyl)transferase] S-(2-methylpropanoyl)dihydrolipoyllysine + Thiamin diphosphate (R07600, EC 1.2.4.4). Catalysed by 2-oxoisovalerate dehydrogenase E1 component subunit alpha: LVC68_14620; 2-oxoisovalerate dehydrogenase E1 component subunit beta: LVC68_14615.
- Links Thiamin diphosphate + 4-Methyl-2-oxopentanoate and 3-Methyl-1-hydroxybutyl-ThPP. 4-Methyl-2-oxopentanoate + Thiamin diphosphate <=> 3-Methyl-1-hydroxybutyl-ThPP + CO2 (R07601, EC 1.2.4.4). Catalysed by 2-oxoisovalerate dehydrogenase E1 component subunit alpha: LVC68_14620; 2-oxoisovalerate dehydrogenase E1 component subunit beta: LVC68_14615.
- Links 3-Methyl-1-hydroxybutyl-ThPP + Enzyme N6-(lipoyl)lysine and Thiamin diphosphate + [Dihydrolipoyllysine-residue (2-methylpropanoyl)transferase] S-(3-methylbutanoyl)dihydrolipoyllysine. 3-Methyl-1-hydroxybutyl-ThPP + Enzyme N6-(lipoyl)lysine <=> [Dihydrolipoyllysine-residue (2-methylpropanoyl)transferase] S-(3-methylbutanoyl)dihydrolipoyllysine + Thiamin diphosphate (R07602, EC 1.2.4.4). Catalysed by 2-oxoisovalerate dehydrogenase E1 component subunit alpha: LVC68_14620; 2-oxoisovalerate dehydrogenase E1 component subunit beta: LVC68_14615.
- Links Thiamin diphosphate + (S)-3-Methyl-2-oxopentanoic acid and 2-Methyl-1-hydroxybutyl-ThPP. (S)-3-Methyl-2-oxopentanoic acid + Thiamin diphosphate <=> 2-Methyl-1-hydroxybutyl-ThPP + CO2 (R07603, EC 1.2.4.4). Catalysed by 2-oxoisovalerate dehydrogenase E1 component subunit alpha: LVC68_14620; 2-oxoisovalerate dehydrogenase E1 component subunit beta: LVC68_14615.
- Links 2-Methyl-1-hydroxybutyl-ThPP + Enzyme N6-(lipoyl)lysine and Thiamin diphosphate + [Dihydrolipoyllysine-residue (2-methylpropanoyl)transferase] S-(2-methylbutanoyl)dihydrolipoyllysine. 2-Methyl-1-hydroxybutyl-ThPP + Enzyme N6-(lipoyl)lysine <=> [Dihydrolipoyllysine-residue (2-methylpropanoyl)transferase] S-(2-methylbutanoyl)dihydrolipoyllysine + Thiamin diphosphate (R07604, EC 1.2.4.4). Catalysed by 2-oxoisovalerate dehydrogenase E1 component subunit alpha: LVC68_14620; 2-oxoisovalerate dehydrogenase E1 component subunit beta: LVC68_14615.
- [Dihydrolipoyllysine-residue succinyltransferase] S-glutaryldihydrolipoyllysine => Enzyme N6-(dihydrolipoyl)lysine + Glutaryl-CoA. Glutaryl-CoA + Enzyme N6-(dihydrolipoyl)lysine <=> CoA + [Dihydrolipoyllysine-residue succinyltransferase] S-glutaryldihydrolipoyllysine (R02571, EC 2.3.1.61). Catalysed by 2-oxoglutarate dehydrogenase E2 component (dihydrolipoamide succinyltransferase): odhB (LVC68_06945).
- [Dihydrolipoyllysine-residue succinyltransferase] S-succinyldihydrolipoyllysine => Succinyl-CoA + Enzyme N6-(dihydrolipoyl)lysine. Succinyl-CoA + Enzyme N6-(dihydrolipoyl)lysine <=> CoA + [Dihydrolipoyllysine-residue succinyltransferase] S-succinyldihydrolipoyllysine (R02570, EC 2.3.1.61). Catalysed by 2-oxoglutarate dehydrogenase E2 component (dihydrolipoamide succinyltransferase): odhB.

Modules complete in this genome:
- Glycine cleavage system (M00621)
- Pyruvate oxidation, pyruvate => acetyl-CoA (M00307)
- Lipoic acid biosynthesis, plants and bacteria, octanoyl-ACP => dihydrolipoyl-E2/H (M00881)
